Organism: Lentilactobacillus kisonensis DSM 19906 = JCM 15041. Proteins placed by automatic annotation (unreviewed entries).

Sub-pathway: IMP from hypoxanthine
Step 1 of 1: hypoxanthine phosphoribosyltransferase (EC 2.4.2.8). Genes: FC98_GL001762 (A0A0R1NK15)
  IMP + diphosphate = hypoxanthine + 5-phospho-alpha-D-ribose 1-diphosphate [RHEA:17973]
  GMP + diphosphate = guanine + 5-phospho-alpha-D-ribose 1-diphosphate [RHEA:25424]

Pathway: IMP biosynthesis via salvage pathway (purine metabolism) in Lentilactobacillus kisonensis DSM 19906 = JCM 15041.
